Pyruvate metabolism in Mangrovibacter phragmitis MP23
Subsystem of EMBL GEMs Mangrovibacter phragmitis MP23, a genome-scale metabolic model of Mangrovibacter phragmitis MP23. It holds 14 reactions and 23 genes.
The model file names no subsystems; reactions are grouped by the subsystem or pathway that their identifiers have in BiGG, VMH, KEGG or MetaCyc, so a group may be only a fragment of its pathway.

- Acetate + ATP <-> Acetyl phosphate + ADP in the cytosol. Acetate kinase (EC 2.7.2.15), encoded by WP_064594160.1 or WP_064595207.1.
- Acetyl-CoA + Phosphate <-> Acetyl phosphate + CoA in the cytosol. Phosphotransacetylase (EC 2.3.1.8), encoded by WP_064595209.1.
- Acetate + ATP + CoA -> Acetyl-CoA + AMP + Diphosphate in the cytosol. Acetyl-CoA synthetase (EC 6.2.1.1), encoded by WP_064596538.1.
- Acetaldehyde + CoA + NAD+ <-> Acetyl-CoA + H+ + NADH in the cytosol. Acetaldehyde dehydrogenase (acetylating) (EC 1.2.1.10), encoded by WP_064593962.1.
- Acetyl-CoA + 2 H+ + 2 NADH -> CoA + Ethanol + 2 NAD+ in the cytosol. Acetaldehyde dehydrogenase, encoded by WP_064593962.1.
- Ethanol + NAD+ <-> Acetaldehyde + H+ + NADH in the cytosol. Alcohol dehydrogenase (ethanol) (EC 1.1.1.71), encoded by WP_064593962.1 or WP_064594273.1 or WP_064595122.1 or WP_064597767.1 or WP_064599124.1.
- Acetaldehyde + H+ + NADH -> Ethanol + NAD+ in the cytosol. Alcohol dehydrogenase  reverse rxn  acetaldehyde   ethanol (EC 1.1.1.71), encoded by WP_064595122.1.
- FAD + L-Malate -> FADH2 + Oxaloacetate in the cytosol. (S)-Malate:(acceptor) oxidoreductase (EC 1.1.5.4), encoded by WP_064594204.1.
- H+ + Oxaloacetate -> CO2 + Pyruvate in the cytosol. Oxaloacetate decarboxylase (EC 4.1.1.3), encoded by WP_064594162.1.
- D-Lactate + NAD+ <-> H+ + NADH + Pyruvate in the cytosol. D-lactate dehydrogenase (EC 1.1.1.28), encoded by WP_064593826.1 or WP_064594981.1 or WP_082917938.1.
- CoA + Pyruvate -> Acetyl-CoA + Formate in the cytosol. Pyruvate formate lyase (EC 2.3.1.54), encoded by (WP_036116431.1 and WP_064599976.1) or (WP_064599976.1 and WP_064599978.1) or (WP_036116431.1 and WP_064599976.1 and WP_064599978.1).
- CoA + H+ + Pyruvate + Flavodoxin (oxidized) - obsolete -> Acetyl-CoA + CO2 + Flavodoxin (reduced) - obsolete in the cytosol. Pyruvate flavodoxin oxidoreductase (EC 1.2.7.-, 1.2.7.1), encoded by (WP_064593833.1 and WP_064601254.1) or (WP_064593833.1 and WP_074388829.1) or (WP_064598051.1 and WP_064598982.1) or (WP_064598051.1 and WP_064601193.1).
- CoA + 2 Flavodoxin semi oxidized + Pyruvate -> Acetyl-CoA + CO2 + 2 Flavodoxin reduced + H+ in the cytosol. Pyruvate synthase, encoded by (WP_064593833.1 and WP_064601254.1) or (WP_064593833.1 and WP_074388829.1).
- Reduced glutathione + D-Lactaldehyde + NAD+ <-> H+ + (R)-S-Lactoylglutathione + NADH in the cytosol. D-Lactaldehyde NAD+ oxidoreductase (glutathione-formylating), encoded by WP_064597767.1.

Genes: WP_064593962.1, WP_064594160.1, WP_064595207.1, WP_064596538.1, WP_064595122.1, WP_064594273.1, WP_064597767.1, WP_064599124.1, WP_064594204.1, WP_064593826.1, WP_064594981.1, WP_082917938.1, WP_064594162.1, WP_036116431.1, WP_064599976.1, WP_064599978.1, WP_064593833.1, WP_064601254.1, WP_074388829.1, WP_064598051.1, WP_064598982.1, WP_064601193.1, WP_064595209.1